(R)-pantothenate biosynthesis in Methylobacterium phyllostachyos

Class: Cofactor biosynthesis. Proteins placed by automatic annotation (unreviewed entries).

Sub-pathway: (R)-pantoate from 3-methyl-2-oxobutanoate
Step 1 of 2: 3-methyl-2-oxobutanoate hydroxymethyltransferase (EC 2.1.2.11). Genes: panB (SAMN05216360_105117, A0A1G9Y0E7)
  (6R)-5,10-methylene-5,6,7,8-tetrahydrofolate + 3-methyl-2-oxobutanoate + H2O = 2-dehydropantoate + (6S)-5,6,7,8-tetrahydrofolate [RHEA:11824]
Step 2 of 2: 2-dehydropantoate 2-reductase (EC 1.1.1.169). Genes: SAMN05216360_103222 (A0A1G9VLP9), SAMN05216360_109179 (A0A1H0CJ19)
  (R)-pantoate + NADP(+) = 2-dehydropantoate + NADPH + H(+) [RHEA:16233]

Sub-pathway: (R)-pantothenate from (R)-pantoate and beta-alanine
Step 1 of 1: pantoate--beta-alanine ligase (AMP-forming) (EC 6.3.2.1). Genes: panC (SAMN05216360_107249, A0A1H0AMS4)
  (R)-pantoate + beta-alanine + ATP = (R)-pantothenate + AMP + diphosphate + H(+) [RHEA:10912]
